Organism: Pseudocercospora eumusae. Proteins placed by automatic annotation (unreviewed entries).

Sub-pathway: L-leucine from 3-methyl-2-oxobutanoate
Step 2 of 4: 3-isopropylmalate dehydratase (EC 4.2.1.33). Genes: AC578_9423 (A0A139H2N3)
  (2R,3S)-3-isopropylmalate = (2S)-2-isopropylmalate [RHEA:32287]
Step 3 of 4: 3-isopropylmalate dehydrogenase (EC 1.1.1.85). Genes: AC578_1955 (A0A139H273)
  (2R,3S)-3-isopropylmalate + NAD(+) = 4-methyl-2-oxopentanoate + CO2 + NADH [RHEA:32271]

Pathway: L-leucine biosynthesis (amino-acid biosynthesis) in Pseudocercospora eumusae.
